Biotin biosynthesis in Cohnella nanjingensis

Class: Cofactor biosynthesis. Proteins placed by automatic annotation (unreviewed entries).

Member: 8-amino-7-oxononanoate synthase (EC 2.3.1.47). Genes: H7C19_07545 (A0A7X0VE19)
  6-carboxyhexanoyl-[ACP] + L-alanine + H(+) = (8S)-8-amino-7-oxononanoate + holo-[ACP] + CO2 [RHEA:42288]
